L-arabinan degradation in Phytophthora rubi

Class: Glycan metabolism. Proteins placed by automatic annotation (unreviewed entries).

Other members. Genes: PR003_g26780 (A0A6A3HWP4), PR003_g21848 (A0A6A3J7N0), PR003_g21847 (A0A6A3JDD3), PR003_g18373 (A0A6A3L5Y6), PR003_g17665 (A0A6A4EAD3)
